Organism: Populus trichocarpa
Source: PlantGSEA

Genes (1):
- Potri.003G169300

Gene set: KEGG_DNA_PRIMASE_LARGE_SUBUNIT
DNA primase large subunit
